EMBL GEMs Asticcacaulis benevestitus DSM 16100 ATCC BAA 896: Glycine and Serine Metabolism
Organism: Asticcacaulis benevestitus DSM 16100 ATCC BAA 896
6 reactions and 8 genes.
The model file names no subsystems; reactions are grouped by the subsystem or pathway that their identifiers have in BiGG, VMH, KEGG or MetaCyc, so a group may be only a fragment of its pathway.

reaction | equation | compartment | EC | gene rule | PMID
GHMT2r: Glycine hydroxymethyltransferase, reversible | L-Serine + 5,6,7,8-Tetrahydrofolate <-> Glycine + H2O + 5,10-Methylenetetrahydrofolate | cytosol | 2.1.2.1 | WP_018080263.1 | -
GLYAT: Glycine C-acetyltransferase | Acetyl-CoA + Glycine <-> L-2-Amino-3-oxobutanoate + Coenzyme A | cytosol | 2.3.1.37 | WP_018082156.1 | -
PGCD: Phosphoglycerate dehydrogenase | 3-Phospho-D-glycerate + Nicotinamide adenine dinucleotide -> 3-Phosphohydroxypyruvate + H+ + Nicotinamide adenine dinucleotide - reduced | cytosol | 1.1.1.95 | WP_018080437.1 or WP_018082299.1 | -
PSERT: Phosphoserine transaminase | 3-Phosphohydroxypyruvate + L-Glutamate -> 2-Oxoglutarate + O-Phospho-L-serine | cytosol | 2.6.1.52 | WP_018084023.1 | -
SERD_L: L-serine deaminase | L-Serine -> Ammonium + Pyruvate | cytosol | 4.3.1.19 | WP_018081780.1 or WP_018082609.1 | -
THRD: L-threonine dehydrogenase | Nicotinamide adenine dinucleotide + L-Threonine -> L-2-Amino-3-oxobutanoate + H+ + Nicotinamide adenine dinucleotide - reduced | cytosol | 1.1.1.103 | WP_026172800.1 | -

Genes: WP_018080263.1, WP_018082156.1, WP_018080437.1, WP_018082299.1, WP_018084023.1, WP_018081780.1, WP_018082609.1, WP_026172800.1